Organism: Cinclus mexicanus. Proteins placed by automatic annotation (unreviewed entries).

Member: medium-chain acyl-CoA dehydrogenase (EC 1.3.8.7). Genes: Acadm_0 (CINMEX_R09636, A0A7L2JD49)
  hexanoyl-CoA + oxidized [electron-transfer flavoprotein] + H(+) = (2E)-hexenoyl-CoA + reduced [electron-transfer flavoprotein] [RHEA:43464]
  oxidized [electron-transfer flavoprotein] + hexadecanoyl-CoA + H(+) = (2E)-hexadecenoyl-CoA + reduced [electron-transfer flavoprotein] [RHEA:43448]
  tetradecanoyl-CoA + oxidized [electron-transfer flavoprotein] + H(+) = (2E)-tetradecenoyl-CoA + reduced [electron-transfer flavoprotein] [RHEA:47316]
  dodecanoyl-CoA + oxidized [electron-transfer flavoprotein] + H(+) = (2E)-dodecenoyl-CoA + reduced [electron-transfer flavoprotein] [RHEA:47296]
  a medium-chain 2,3-saturated fatty acyl-CoA + oxidized [electron-transfer flavoprotein] + H(+) = a medium-chain (2E)-enoyl-CoA + reduced [electron-transfer flavoprotein] [RHEA:14477]
  pentanoyl-CoA + oxidized [electron-transfer flavoprotein] + H(+) = (2E)-pentenoyl-CoA + reduced [electron-transfer flavoprotein] [RHEA:43456]
  decanoyl-CoA + oxidized [electron-transfer flavoprotein] + H(+) = (2E)-decenoyl-CoA + reduced [electron-transfer flavoprotein] [RHEA:48176]
  octanoyl-CoA + oxidized [electron-transfer flavoprotein] + H(+) = (2E)-octenoyl-CoA + reduced [electron-transfer flavoprotein] [RHEA:48180]
Member: long-chain-acyl-CoA dehydrogenase (EC 1.3.8.8). Genes: Acadl (CINMEX_R13178, A0A7L2JA04)
  hexanoyl-CoA + oxidized [electron-transfer flavoprotein] + H(+) = (2E)-hexenoyl-CoA + reduced [electron-transfer flavoprotein] [RHEA:43464]
  oxidized [electron-transfer flavoprotein] + hexadecanoyl-CoA + H(+) = (2E)-hexadecenoyl-CoA + reduced [electron-transfer flavoprotein] [RHEA:43448]
  tetradecanoyl-CoA + oxidized [electron-transfer flavoprotein] + H(+) = (2E)-tetradecenoyl-CoA + reduced [electron-transfer flavoprotein] [RHEA:47316]
  dodecanoyl-CoA + oxidized [electron-transfer flavoprotein] + H(+) = (2E)-dodecenoyl-CoA + reduced [electron-transfer flavoprotein] [RHEA:47296]
  decanoyl-CoA + oxidized [electron-transfer flavoprotein] + H(+) = (2E)-decenoyl-CoA + reduced [electron-transfer flavoprotein] [RHEA:48176]
  octanoyl-CoA + oxidized [electron-transfer flavoprotein] + H(+) = (2E)-octenoyl-CoA + reduced [electron-transfer flavoprotein] [RHEA:48180]
  eicosanoyl-CoA + oxidized [electron-transfer flavoprotein] + H(+) = (2E)-eicosenoyl-CoA + reduced [electron-transfer flavoprotein] [RHEA:47236]
  oxidized [electron-transfer flavoprotein] + (9Z)-octadecenoyl-CoA + H(+) = (2E,9Z)-octadecadienoyl-CoA + reduced [electron-transfer flavoprotein] [RHEA:47300]
  octadecanoyl-CoA + oxidized [electron-transfer flavoprotein] + H(+) = (2E)-octadecenoyl-CoA + reduced [electron-transfer flavoprotein] [RHEA:47240]
  a long-chain 2,3-saturated fatty acyl-CoA + oxidized [electron-transfer flavoprotein] + H(+) = a long-chain (2E)-enoyl-CoA + reduced [electron-transfer flavoprotein] [RHEA:17721]
  (5Z)-tetradecenoyl-CoA + oxidized [electron-transfer flavoprotein] + H(+) = (2E,5Z)-tetradecadienoyl-CoA + reduced [electron-transfer flavoprotein] [RHEA:47448]
  docosanoyl-CoA + oxidized [electron-transfer flavoprotein] + H(+) = (2E)-docosenoyl-CoA + reduced [electron-transfer flavoprotein] [RHEA:47228]
  tetracosanoyl-CoA + oxidized [electron-transfer flavoprotein] + H(+) = (2E)-tetracosenoyl-CoA + reduced [electron-transfer flavoprotein] [RHEA:47232]

Pathway: mitochondrial fatty acid beta-oxidation (lipid metabolism) in Cinclus mexicanus.
